Clusters of the STRING functional association network
Organism: Lacticaseibacillus rhamnosus

Mixed, incl. Pteridine-containing compound metabolic process, and Pyrimidine nucleoside triphosphate metabolic process: tdk, glyA, upp, AQG71836.1, AQG71933.1, thyA, AQG71961.1, fhs, comEB, cdd, folD, udk, AQG72418.1, deoA, add, tmk, dut, deoD, AQG73719.1
Pteridine-containing compound metabolic process, and Pyrimidine deoxyribonucleoside triphosphate metabolic process: tdk, glyA, AQG71836.1, thyA, AQG71961.1, fhs, comEB, folD, AQG72418.1, tmk, dut
Pteridine-containing compound metabolic process: glyA, AQG71836.1, thyA, AQG71961.1, fhs, folD
Pyrimidine deoxyribonucleoside triphosphate metabolic process, and Deoxynucleoside kinase activity: tdk, comEB, AQG72418.1, tmk, dut
Mixed, incl. Pyrimidine nucleoside metabolic process, and UMP salvage: upp, AQG71933.1, cdd, udk, deoA, add, deoD, AQG73719.1
Mostly uncharacterized, incl. LysM domain, and Tetratricopeptide repeat: AQG71908.1, AQG71948.1, AQG71949.1, AQG71950.1, cmk, engA, hupA, AQG71955.1, AQG72242.1, AQG72344.1, AQG72635.1, AQG74182.1, AQG73617.1, alaS
Mixed, incl. DNA helicase, ATP-dependent, RecQ type, and Ferrous iron transport protein B: AQG71948.1, AQG71949.1, cmk, engA, hupA
Mixed, incl. Tetratricopeptide repeat, and Threonyl/alanyl tRNA synthetase, SAD: AQG71908.1, AQG71955.1, AQG72242.1, AQG72344.1, AQG73617.1, alaS
Mixed, incl. ParB/Sulfiredoxin, and AAA domain: dusB, hslO, AQG72913.1, AQG72915.1, AQG72916.1, mfd, pth, rsmG, noc, AQG73584.1, parB, AQG73586.1, ychF, AQG73588.1
Mixed, incl. UvrB, interaction domain, and Polysaccharide biosynthesis protein: AQG72913.1, AQG72915.1, AQG72916.1, mfd, pth
Mixed, incl. ParB/Sulfiredoxin, and AAA domain: rsmG, noc, AQG73584.1, parB, AQG73586.1, ychF
Mixed, incl. Chaperone, and Oxidoreductase activity, acting on a sulfur group of donors: AQG71474.1, trxB, clpP, msrA, clpX, clpB, AQG71964.1, AQG71965.1, msrA-2, yozE, AQG71968.1, AQG71969.1, AQG74121.1, AQG71970.1, rbgA, rnhB, AQG71972.1, trmFO, xerC, hslV, hslU, AQG71986.1, nrdH_1, AQG72029.1, nrdF, msrB, dnaJ, dnaK, grpE, hrcA, AQG72252.1, pheT_3, mecA, nrdG, AQG72306.1, AQG72493.1, groEL, groS, AQG72897.1, clpC_2, ctsR, AQG72992.1, AWJ15_08845, AQG74173.1, AQG73373.1, AQG73472.1, AQG73636.1, AQG73931.1, AQG73977.1, AQG73991.1, trxA_2, AQG74053.1
Mixed, incl. Chaperone, and Oxidoreductase activity, acting on a sulfur group of donors: AQG71474.1, trxB, clpP, msrA, clpX, clpB, msrA-2, trmFO, xerC, hslV, hslU, AQG71986.1, nrdH_1, AQG72029.1, nrdF, msrB, dnaJ, dnaK, grpE, hrcA, AQG72252.1, pheT_3, mecA, nrdG, AQG72306.1, AQG72493.1, groEL, groS, AQG72897.1, clpC_2, ctsR, AQG72992.1, AWJ15_08845, AQG74173.1, AQG73373.1, AQG73472.1, AQG73636.1, AQG73931.1, AQG73977.1, AQG73991.1, trxA_2, AQG74053.1
Mixed, incl. Chaperone, and HSP20-like chaperone: clpP, clpX, clpB, trmFO, xerC, hslV, hslU, AQG71986.1, dnaJ, dnaK, grpE, hrcA, mecA, AQG72306.1, AQG72493.1, groEL, groS, clpC_2, ctsR, AQG72992.1, AQG74173.1, AQG73931.1
Chaperone, and HSP20-like chaperone: clpP, clpX, clpB, dnaJ, dnaK, grpE, hrcA, mecA, AQG72306.1, AQG72493.1, groEL, groS, clpC_2, ctsR, AQG72992.1, AQG74173.1, AQG73931.1
Protein folding, and UvrB/uvrC motif: clpP, clpX, clpB, dnaJ, dnaK, grpE, hrcA, groEL, groS, clpC_2, ctsR, AQG72992.1
Protein folding chaperone, and Stress response: dnaJ, dnaK, grpE, hrcA, groEL, groS
Peptidase complex, and Core-binding (CB) domain: trmFO, xerC, hslV, hslU, AQG71986.1
Mixed, incl. Thioredoxin domain, and Oxidoreductase activity, acting on CH or CH2 groups, disulfide as acceptor: AQG71474.1, trxB, nrdH_1, AQG72029.1, nrdF, pheT_3, nrdG, AQG72897.1, AWJ15_08845, AQG73373.1, AQG73472.1, AQG73636.1, AQG73977.1, AQG73991.1, trxA_2, AQG74053.1
Thioredoxin domain, and Response to superoxide: AQG71474.1, trxB, pheT_3, AQG72897.1, AWJ15_08845, AQG73373.1, AQG73636.1, AQG73977.1, trxA_2, AQG74053.1
Thioredoxin domain, and Response to superoxide: AQG71474.1, pheT_3, AQG72897.1, AWJ15_08845, AQG73373.1
Oxidoreductase activity, acting on CH or CH2 groups, disulfide as acceptor, and 4Fe-4S single cluster domain: nrdH_1, AQG72029.1, nrdF, nrdG, AQG73472.1, AQG73991.1
Mixed, incl. SGNH hydrolase-type esterase domain, and PDZ domain: AQG71964.1, AQG71965.1, yozE, AQG71968.1, AQG71970.1, rbgA, rnhB, AQG71972.1
Mixed, incl. Glycerol metabolic process, and NusB family: AQG71630.1, AQG71810.1, AQG71963.1, AQG72160.1, AQG72161.1, AQG72163.1, AQG72164.1, rsgA, AQG72166.1, AQG72167.1, AQG72168.1, fmt, AQG72170.1, AQG72171.1, AQG72174.1, AQG72175.1, AQG72176.1, argR, tlyA, AQG72179.1, xseB, xseA, nusB, asp, AQG72185.1, AQG72187.1, AQG72189.1
Mixed, incl. Glycerol metabolic process, and Thiamine metabolism: AQG71630.1, AQG71810.1, AQG71963.1, AQG72160.1, AQG72161.1, AQG72163.1, AQG72164.1, rsgA, AQG72166.1, AQG72167.1, AQG72168.1, fmt, AQG72170.1, AQG72171.1, AQG72174.1, AQG72175.1
Mixed, incl. Cobalt, and NusB family: AQG72163.1, AQG72164.1, rsgA, AQG72166.1, AQG72167.1, AQG72168.1, fmt
DegV, and Alkaline shock protein Asp23: AQG71630.1, AQG71810.1, AQG71963.1, AQG72160.1, AQG72161.1
Mixed, incl. DNA catabolic process, and NusB family: AQG72176.1, argR, tlyA, AQG72179.1, xseB, xseA, nusB, asp, AQG72185.1, AQG72187.1, AQG72189.1
Mixed, incl. DNA catabolic process, and Arginine binding: AQG72176.1, argR, tlyA, AQG72179.1, xseB, xseA
Mixed, incl. Ribonuclease III domain, and RNA 2-O ribose methyltransferase substrate binding: AQG72738.1, yacO, mrnC, cysS, AQG74153.1
CoA-binding, and K homology domain-like, alpha/beta: AQG71765.1, rex, AQG72143.1, AQG73348.1, rnpA
Mixed, incl. Cellular component biogenesis, and Thioredoxin-like superfamily: AQG71478.1, AQG71479.1, dacA, AQG71582.1, AQG71594.1, ykuN_2, AQG71673.1, ezrA, AQG71873.1, gpsB, AQG72038.1, recU, AQG74126.1, AQG72138.1, AQG72139.1, AQG72221.1, AQG72246.1, AQG72247.1, nrdR, coaE, mutM, AQG72263.1, AQG72264.1, AQG72265.1, AQG72266.1, AQG72267.1, prsA, spxA, coaA, nrp, AQG73015.1, AQG73017.1, AQG73457.1, AQG74013.1, AQG74014.1, yrrK, AQG74016.1, AQG74017.1, AQG74018.1, AQG74026.1, murI, AQG74028.1, AQG74030.1, AQG74033.1, AQG74034.1, AQG74056.1, ykuJ, AQG74063.1
Mostly uncharacterized, incl. Thioredoxin-like superfamily, and Sulfatase, N-terminal: AQG71478.1, AQG71479.1, AQG71594.1, ykuN_2, AQG71673.1, ezrA, AQG71873.1, gpsB, AQG72038.1, recU, AQG74126.1, AQG72138.1, AQG72139.1, AQG72221.1, AQG72246.1, AQG72247.1, nrdR, coaE, mutM, AQG72263.1, AQG72264.1, AQG72265.1, AQG72266.1, AQG72267.1, prsA, spxA, coaA, nrp, AQG73015.1, AQG73017.1, AQG74026.1, murI, AQG74028.1, AQG74030.1, AQG74033.1, AQG74034.1, AQG74056.1, ykuJ, AQG74063.1
Mostly uncharacterized, incl. Thioredoxin-like superfamily, and Sulfatase, N-terminal: AQG71478.1, AQG71479.1, AQG71594.1, AQG71673.1, ezrA, gpsB, AQG72038.1, recU, AQG74126.1, AQG72138.1, AQG72139.1, AQG72221.1, AQG72246.1, AQG72247.1, nrdR, coaE, mutM, AQG72263.1, AQG72264.1, AQG72265.1, AQG72266.1, AQG72267.1, prsA, spxA, nrp, AQG74026.1, murI, AQG74028.1, AQG74030.1, AQG74033.1, AQG74034.1, AQG74056.1, ykuJ, AQG74063.1
